A KEGG organism pathway
Organism: Stomoxys calcitrans (stable fly) (Eukaryotes > Animals > Insects > Diptera)
Derived from the reference map by orthology, which does not show that the pathway is active here.
Only part of this genome's gene assignments is listed here.

Reactions
- Riboflavin => FMN. ATP + Riboflavin <=> ADP + FMN (R00549, EC 2.7.1.26). Catalysed by riboflavin kinase: Rfk (106088159).
- FMN => FAD. ATP + FMN <=> Diphosphate + FAD (R00161, EC 2.7.7.2). Catalysed by FAD synthetase: Flad1 (106087854).
- FMN => Riboflavin. FMN + H2O <=> Riboflavin + Orthophosphate (R00548, EC 3.1.3.2). Catalysed by low molecular weight phosphotyrosine protein phosphatase: 106095782; lysosomal acid phosphatase: Acph-1 (106085262).
- Riboflavin => Reduced riboflavin. Reduced riboflavin + NADP+ <=> Riboflavin + NADPH + H+ (R05707, EC 1.5.1.30). Catalysed by biliverdin reductase / flavin reductase: 106088079.
- FAD => FADH2. FAD + NADPH + H+ <=> FADH2 + NADP+ (R09520, EC 1.5.1.30). Catalysed by biliverdin reductase / flavin reductase: 106088079.

This pathway is Riboflavin metabolism - Stomoxys calcitrans (stable fly).
KEGG pathway scac00740
Class: Metabolism > Metabolism of cofactors and vitamins
